One subsystem of EMBL GEMs Rhizobium rubi NBRC 13261, a genome-scale metabolic model of Rhizobium rubi NBRC 13261: 4 reactions and 4 genes.
The model file names no subsystems; reactions are grouped by the subsystem or pathway that their identifiers have in BiGG, VMH, KEGG or MetaCyc, so a group may be only a fragment of its pathway.

reaction | equation | compartment | EC | gene rule | PMID
Acyl Carrier Protein Synthase | Coenzyme A + H2O -> 2 H+ + Pantetheine 4'-phosphate + Adenosine 3',5'-bisphosphate | cytosol | 3.6.1.- | WP_045228772.1 | -
Phosphopantothenate-cysteine ligase | D-4'-Phosphopantothenate + CTP + L-Cysteine -> N-((R)-4-Phosphopantothenoyl)-L-cysteine + CDP + H+ + Phosphate | cytosol | 6.3.2.5 | WP_045230160.1 | -
Oxygen Independent coproporphyrinogen-III oxidase | 2 S-Adenosyl-L-methionine + Coproporphyrinogen III + 2 Nicotinamide adenine dinucleotide phosphate - reduced + 2 Ferredoxin (oxidized form 4:2) -> 2 CO2 + 2 5'-Deoxyadenosine + 2 H+ + 2 L-Methionine + 2 Nicotinamide adenine dinucleotide phosphate + Protoporphyrinogen IX + 2 Ferredoxin (reduced form 4:2) | cytosol | - | WP_045230152.1 | -
2C-methyl-D-erythritol 2,4 cyclodiphosphate dehydratase | 2-C-methyl-D-erythritol 2,4-cyclodiphosphate + H+ + Ferredoxin (reduced form 4:2) -> 1-hydroxy-2-methyl-2-(E)-butenyl 4-diphosphate + H2O + Ferredoxin (oxidized form 4:2) | cytosol | - | WP_045230907.1 | -

Genes: WP_045228772.1, WP_045230152.1, WP_045230907.1, WP_045230160.1

Subsystem: Vitamins and Cofactor Biosynthesis